A KEGG organism pathway
Organism: Pseudomonas phytophila (Prokaryotes > Bacteria > other Gammaproteobacteria > Pseudomonas)
Projected from a reference pathway through KEGG orthologs, so not all of it need apply to this organism.

## Reaction sequence 1
(1) D-Ribulose 5-phosphate <=> D-Arabinose 5-phosphate. D-Arabinose 5-phosphate <=> D-Ribulose 5-phosphate (R01530, EC 5.3.1.13). Catalysed by arabinose-5-phosphate isomerase: K3169_05420.
(2) D-Arabinose 5-phosphate => 3-Deoxy-D-manno-octulosonate 8-phosphate. 3-Deoxy-D-manno-octulosonate 8-phosphate + Orthophosphate <=> Phosphoenolpyruvate + D-Arabinose 5-phosphate + H2O (R03254, EC 2.5.1.55). Catalysed by 2-dehydro-3-deoxyphosphooctonate aldolase (KDO 8-P synthase): kdsA (K3169_08085).
(3) 3-Deoxy-D-manno-octulosonate 8-phosphate => 3-Deoxy-D-manno-octulosonate. 3-Deoxy-D-manno-octulosonate 8-phosphate + H2O <=> 3-Deoxy-D-manno-octulosonate + Orthophosphate (R03350, EC 3.1.3.45). Catalysed by 3-deoxy-D-manno-octulosonate 8-phosphate phosphatase (KDO 8-P phosphatase): K3169_05415.
(4) 3-Deoxy-D-manno-octulosonate => CMP-3-deoxy-D-manno-octulosonate. CTP + 3-Deoxy-D-manno-octulosonate <=> Diphosphate + CMP-3-deoxy-D-manno-octulosonate (R03351, EC 2.7.7.38). Catalysed by 3-deoxy-manno-octulosonate cytidylyltransferase (CMP-KDO synthetase): kdsB (K3169_09175).

## Reaction sequence 2
(1) D-Glucose 1-phosphate => dTDP-glucose. dTTP + D-Glucose 1-phosphate <=> Diphosphate + dTDP-glucose (R02328, EC 2.7.7.24). Catalysed by glucose-1-phosphate thymidylyltransferase: rfbA (K3169_28020).
(2) dTDP-glucose => dTDP-4-oxo-6-deoxy-D-glucose. dTDP-glucose <=> dTDP-4-oxo-6-deoxy-D-glucose + H2O (R06513, EC 4.2.1.46). Catalysed by dTDP-glucose 4,6-dehydratase: rfbB (K3169_28015).
(3) dTDP-4-oxo-6-deoxy-D-glucose <=> dTDP-4-dehydro-beta-L-rhamnose (R06514, EC 5.1.3.13). Catalysed by dTDP-4-dehydrorhamnose 3,5-epimerase: K3169_21205, rfbC (K3169_28025).
(4) dTDP-4-dehydro-beta-L-rhamnose => dTDP-L-rhamnose. dTDP-L-rhamnose + NADP+ <=> dTDP-4-dehydro-beta-L-rhamnose + NADPH + H+ (R02777, EC 1.1.1.133). Catalysed by dTDP-4-dehydrorhamnose reductase: K3169_27020, rfbD (K3169_28030).

## Reaction sequence 3
(1) UDP-N-acetyl-alpha-D-glucosamine => UDP-N-acetyl-2-amino-2-deoxy-D-glucuronate. UDP-N-acetyl-alpha-D-glucosamine + 2 NAD+ + H2O <=> UDP-N-acetyl-2-amino-2-deoxy-D-glucuronate + 2 NADH + 2 H+ (R00421, EC 1.1.1.136). Catalysed by UDP-N-acetyl-D-glucosamine/UDP-N-acetyl-D-galactosamine dehydrogenase: tviB (K3169_22110).
(2) UDP-N-acetyl-2-amino-2-deoxy-D-glucuronate <=> UDP-N-acetyl-D-galactosaminuronic acid (R08706, EC 5.1.3.45). Catalysed by UDP-N-acetylglucosamine/UDP-N-acetyl-alpha-D-glucosaminouronate 4-epimerase: tviC (K3169_22105).
(3) From the substrate of step 1: UDP-N-acetyl-alpha-D-glucosamine <=> UDP-N-acetyl-D-galactosamine (R00418, EC 5.1.3.7). Catalysed by UDP-N-acetylglucosamine/UDP-N-acetyl-alpha-D-glucosaminouronate 4-epimerase: tviC.
(4) UDP-N-acetyl-D-galactosamine => UDP-N-acetyl-D-galactosaminuronic acid. UDP-N-acetyl-D-galactosamine + 2 NAD+ + H2O <=> UDP-N-acetyl-D-galactosaminuronic acid + 2 NADH + 2 H+ (R06894, EC 1.1.1.-). Catalysed by UDP-N-acetyl-D-glucosamine/UDP-N-acetyl-D-galactosamine dehydrogenase: tviB.

## Reaction sequence 4
(1) UDP-N-acetyl-alpha-D-glucosamine => UDP-2-acetamido-4-dehydro-2,6-dideoxyglucose. UDP-N-acetyl-alpha-D-glucosamine <=> UDP-2-acetamido-4-dehydro-2,6-dideoxyglucose + H2O (R10266, EC 4.2.1.135). Catalysed by UDP-N-acetylglucosamine 4,6-dehydratase: K3169_22115.
(2) UDP-2-acetamido-4-dehydro-2,6-dideoxyglucose => UDP-2-acetamido-2,6-dideoxy-alpha-D-glucose. UDP-2-acetamido-4-dehydro-2,6-dideoxyglucose + NADPH + H+ <=> UDP-2-acetamido-2,6-dideoxy-alpha-D-glucose + NADP+ (R12556, EC 1.1.1.426). Catalysed by UDP-N-acetyl-alpha-D-quinovosamine dehydrogenase: K3169_22125, K3169_25800. Alternatively: UDP-2-acetamido-4-dehydro-2,6-dideoxyglucose + NADH + H+ <=> UDP-2-acetamido-2,6-dideoxy-alpha-D-glucose + NAD+ (R12760, EC 1.1.1.426). Catalysed by UDP-N-acetyl-alpha-D-quinovosamine dehydrogenase: K3169_22125, K3169_25800.

## Reaction sequence 5
(1) GDP-mannose => GDP-4-dehydro-6-deoxy-D-mannose. GDP-mannose <=> GDP-4-dehydro-6-deoxy-D-mannose + H2O (R00888, EC 4.2.1.47). Catalysed by GDPmannose 4,6-dehydratase: gmd (K3169_26190).
(2) GDP-4-dehydro-6-deoxy-D-mannose => GDP-6-deoxy-D-talose. GDP-6-deoxy-D-talose + NAD+ <=> GDP-4-dehydro-6-deoxy-D-mannose + NADH + H+ (R03396, EC 1.1.1.135). Catalysed by GDP-6-deoxy-D-talose 4-dehydrogenase: K3169_26195. Alternatively: GDP-6-deoxy-D-talose + NADP+ <=> GDP-4-dehydro-6-deoxy-D-mannose + NADPH + H+ (R03398, EC 1.1.1.135). Catalysed by GDP-6-deoxy-D-talose 4-dehydrogenase: K3169_26195.

## Reaction sequence 6 (genes listed for only part of it)
(1) Sedoheptulose 7-phosphate <=> D-glycero-beta-D-manno-Heptose 7-phosphate (R05645, EC 5.3.1.28). Catalysed by D-sedoheptulose 7-phosphate isomerase: K3169_05575.
(2) D-glycero-beta-D-manno-Heptose 7-phosphate => D-glycero-beta-D-manno-Heptose 1,7-bisphosphate. ATP + D-glycero-beta-D-manno-Heptose 7-phosphate <=> ADP + D-glycero-beta-D-manno-Heptose 1,7-bisphosphate (R05646, EC 2.7.1.167). Catalysed by D-beta-D-heptose 7-phosphate kinase / D-beta-D-heptose 1-phosphate adenosyltransferase: hldE (K3169_03470).
(3) D-glycero-beta-D-manno-Heptose 1,7-bisphosphate => D-glycero-beta-D-manno-Heptose 1-phosphate. D-glycero-beta-D-manno-Heptose 1,7-bisphosphate + H2O <=> D-glycero-beta-D-manno-Heptose 1-phosphate + Orthophosphate (R05647, EC 3.1.3.82). Catalysed by D-glycero-D-manno-heptose 1,7-bisphosphate phosphatase: gmhB (K3169_00040).
(4) D-glycero-beta-D-manno-Heptose 1-phosphate => ADP-D-glycero-beta-D-manno-heptose. ATP + D-glycero-beta-D-manno-Heptose 1-phosphate <=> Diphosphate + ADP-D-glycero-beta-D-manno-heptose (R05644, EC 2.7.7.70). Catalysed by D-beta-D-heptose 7-phosphate kinase / D-beta-D-heptose 1-phosphate adenosyltransferase: hldE.
(5) ADP-D-glycero-beta-D-manno-heptose => ADP-L-glycero-beta-D-manno-heptose. Reaction R05176. No gene is listed for this step.

## Reaction sequence 7 (genes listed for only part of it)
(1) D-Glucose 1-phosphate <=> CDP-glucose. CTP + D-Glucose 1-phosphate <=> Diphosphate + CDP-glucose (R00956, EC 2.7.7.33). Catalysed by glucose-1-phosphate cytidylyltransferase: rfbF (K3169_21215).
(2) CDP-glucose => CDP-4-dehydro-6-deoxy-D-glucose. CDP-glucose <=> CDP-4-dehydro-6-deoxy-D-glucose + H2O (R02426, EC 4.2.1.45). Catalysed by CDP-glucose 4,6-dehydratase: rfbG (K3169_21210).
(3) CDP-4-dehydro-6-deoxy-D-glucose => CDP-4-dehydro-3,6-dideoxy-D-glucose. CDP-4-dehydro-3,6-dideoxy-D-glucose + NAD+ + H2O <=> CDP-4-dehydro-6-deoxy-D-glucose + NADH + H+ (R03391, EC 1.17.1.1). Catalysed by CDP-4-dehydro-6-deoxyglucose reductase, E3: K3169_28240. Alternatively: CDP-4-dehydro-3,6-dideoxy-D-glucose + NADP+ + H2O <=> CDP-4-dehydro-6-deoxy-D-glucose + NADPH + H+ (R03392, EC 1.17.1.1). Catalysed by CDP-4-dehydro-6-deoxyglucose reductase, E3: K3169_28240.
(4) CDP-4-dehydro-3,6-dideoxy-D-glucose => CDP-abequose. Reaction R08711. No gene is listed for this step.

## Reaction sequence 8 (genes listed for only part of it)
(1) Sedoheptulose 7-phosphate <=> D-glycero-alpha-D-manno-Heptose 7-phosphate (R09769, EC 5.3.1.28). Catalysed by D-sedoheptulose 7-phosphate isomerase: K3169_05575.
(2) D-glycero-alpha-D-manno-Heptose 7-phosphate => D-glycero-alpha-D-manno-Heptose 1,7-bisphosphate. Reaction R09770. No gene is listed for this step.
(3) D-glycero-alpha-D-manno-Heptose 1,7-bisphosphate => D-glycero-alpha-D-manno-Heptose 1-phosphate. D-glycero-alpha-D-manno-Heptose 1,7-bisphosphate + H2O <=> D-glycero-alpha-D-manno-Heptose 1-phosphate + Orthophosphate (R09771, EC 3.1.3.83). Catalysed by D-glycero-D-manno-heptose 1,7-bisphosphate phosphatase: gmhB.
(4) D-glycero-alpha-D-manno-Heptose 1-phosphate => GDP-D-glycero-alpha-D-manno-heptose. Reaction R09772. No gene is listed for this step.

## Further reactions
- UDP-N-acetyl-alpha-D-glucosamine => UDP-2-acetamido-2,6-dideoxy-beta-L-arabino-hexos-4-ulose. UDP-N-acetyl-alpha-D-glucosamine <=> UDP-2-acetamido-2,6-dideoxy-beta-L-arabino-hexos-4-ulose + H2O (R09697, EC 4.2.1.115). Catalysed by UDP-N-acetylglucosamine 4,6-dehydratase: pseB (K3169_22040).
- UDP-glucose => UDP-glucuronate. UDP-glucose + H2O + 2 NAD+ <=> UDP-glucuronate + 2 NADH + 2 H+ (R00286, EC 1.1.1.22). Catalysed by UDPglucose 6-dehydrogenase: K3169_26880.
- Pseudaminic acid => CMP-pseudaminic acid. Pseudaminic acid + CTP <=> CMP-pseudaminic acid + Diphosphate (R09843, EC 2.7.7.81). Catalysed by pseudaminic acid cytidylyltransferase: pseF (K3169_22050).
- UDP-N-acetyl-alpha-D-glucosamine <=> UDP-N-acetyl-D-mannosamine (R00420, EC 5.1.3.14). Catalysed by UDP-N-acetylglucosamine 2-epimerase (non-hydrolysing): wecB (K3169_17430).
- D-Mannose 1-phosphate <=> GDP-mannose. GTP + D-Mannose 1-phosphate <=> Diphosphate + GDP-mannose (R00885, EC 2.7.7.13). Catalysed by mannose-1-phosphate guanylyltransferase / mannose-6-phosphate isomerase: K3169_11490, K3169_23705.
- D-Glucose 1-phosphate <=> UDP-glucose. UTP + D-Glucose 1-phosphate <=> Diphosphate + UDP-glucose (R00289, EC 2.7.7.9). Catalysed by UTP--glucose-1-phosphate uridylyltransferase: galU (K3169_16420).
- N-Acetyl-alpha-D-glucosamine 1-phosphate => UDP-N-acetyl-alpha-D-glucosamine. UTP + N-Acetyl-alpha-D-glucosamine 1-phosphate <=> Diphosphate + UDP-N-acetyl-alpha-D-glucosamine (R00416, EC 2.7.7.23). Catalysed by bifunctional UDP-N-acetylglucosamine pyrophosphorylase / glucosamine-1-phosphate N-acetyltransferase: glmU (K3169_29270).

Name of this pathway: O-Antigen nucleotide sugar biosynthesis - Pseudomonas phytophila
KEGG pathway ppao00541
Class: Metabolism > Glycan biosynthesis and metabolism

## Modules complete in this genome
- CMP-KDO biosynthesis, ribulose-5P => CMP-KDO (M00063)
- dTDP-L-Rha biosynthesis, Glc-1P => dTDP-L-Rha (M00793)
- UDP-GalNAcA biosynthesis, UDP-GlcNAc => UDP-GalNAcA (M01036)
- UDP-QuiNAc biosynthesis, UDP-GlcNAc => UDP-QuiNAc (M01009)
- GDP-6-deoxy-Tal biosynthesis, GDP-Man => GDP-6-deoxy-Tal (M01019)
